MapMan bin: Coenzyme metabolism > iron-sulfur cluster assembly machinery > cytosolic CIA system > assembly phase
Species: Chara braunii
Database: MapMan bin assignment (PLAZA 5.0)
Identifier: 7.11.3.1
Parent bin: Coenzyme metabolism > iron-sulfur cluster assembly machinery > cytosolic CIA system
Child terms with annotated genes: Coenzyme metabolism > iron-sulfur cluster assembly machinery > cytosolic CIA system > assembly phase > electron donor complex (1); Coenzyme metabolism > iron-sulfur cluster assembly machinery > cytosolic CIA system > assembly phase > scaffold protein (NBP35) (1)

Coenzyme metabolism > iron-sulfur cluster assembly machinery > cytosolic CIA system > assembly phase > electron donor complex (1):
CBR_g263

Coenzyme metabolism > iron-sulfur cluster assembly machinery > cytosolic CIA system > assembly phase > scaffold protein (NBP35) (1):
NBP35
